Folate biosynthesis in Ogataea polymorpha
Subsystem of GAPFILLING (hanpo-GEM), a genome-scale metabolic model of Ogataea polymorpha. It holds 12 reactions and 8 genes.

- chorismate + L-glutamine → 4-amino-4-deoxychorismate + L-glutamate in the cytoplasm. 4-amino-4-deoxychorismate synthase (EC 2.6.1.85), encoded by Hanpo2_101109. Included by getModelFromHomology
- 7,8-dihydropteroate + ATP + L-glutamate → ADP + dihydrofolic acid + H+ + phosphate in the cytoplasm. dihydrofolate synthase (EC 6.3.2.12), encoded by Hanpo2_97329. Included by getModelFromHomology
- dihydrofolic acid + H+ + NADPH → NADP(+) + THF in the cytoplasm. dihydrofolate reductase (EC 1.5.1.3), encoded by Hanpo2_7518. Included by getModelFromHomology
- ATP + L-glutamate + THF ⇌ 5,6,7,8-tetrahydrofolyl-L-glutamic acid + ADP + H+ + phosphate in the cytoplasm. tetrahydrofolate:L-glutamate gamma-ligase (ADP-forming) (EC 6.3.2.17), encoded by Hanpo2_16629. Included by getModelFromHomology
- dihydrofolic acid + H+ + NADPH → NADP(+) + THF in the mitochondrion. dihydrofolate reductase (EC 1.5.1.3), encoded by Hanpo2_7518. Included by getModelFromHomology
- 7,8-dihydroneopterin → 2-amino-6-(hydroxymethyl)-7,8-dihydropteridin-4-ol + glycolaldehyde in the mitochondrion. dihydroneopterin aldolase (EC 2.5.1.15, 2.7.6.3, 4.1.2.25), encoded by Hanpo2_38767. Included by getModelFromHomology
- 2-amino-6-(hydroxymethyl)-7,8-dihydropteridin-4-ol + ATP → (2-amino-4-hydroxy-7,8-dihydropteridin-6-yl)methyl trihydrogen diphosphate + AMP + H+ in the mitochondrion. 2-amino-4-hydroxy-6-hydroxymethyldihydropteridine diphosphokinase (EC 2.5.1.15, 2.7.6.3, 4.1.2.25), encoded by Hanpo2_38767. Included by getModelFromHomology
- (2-amino-4-hydroxy-7,8-dihydropteridin-6-yl)methyl trihydrogen diphosphate + 4-aminobenzoate → 7,8-dihydropteroate + diphosphate in the mitochondrion. dihydropteroate synthase (EC 2.5.1.15, 2.7.6.3, 4.1.2.25), encoded by Hanpo2_38767. Included by getModelFromHomology
- 2-amino-6-(hydroxymethyl)-7,8-dihydropteridin-4-ol + 4-aminobenzoate → 7,8-dihydropteroate + H2O in the mitochondrion. dihydropteroate synthase (EC 2.5.1.15, 2.7.6.3, 4.1.2.25), encoded by Hanpo2_38767. Included by getModelFromHomology
- GTP + H2O → 7,8-dihydroneopterin 3'-triphosphate + formate + H+ in the cytoplasm. GTP cyclohydrolase I (EC 3.5.4.16), encoded by Hanpo2_81595. Included by getModelFromHomology
- 7,8-dihydroneopterin 3'-triphosphate + 3 H2O → 7,8-dihydroneopterin + 2 H+ + 3 phosphate in the cytoplasm. alkaline phosphatase (dihydroneopterin) (EC 3.1.3.1, 3.1.3.54, 3.1.7.6), encoded by Hanpo2_88971. Included by getModelFromHomology
- GTP + 3 H2O → 2,5-diamino-4-hydroxy-6-(5-phosphoribosylamino)pyrimidine + diphosphate + formate + 2 H+ in the cytoplasm. GTP cyclohydrolase II (EC 3.5.4.25), encoded by Hanpo2_16289. Included by getModelFromHomology